L-methionine biosynthesis via salvage pathway in Thiothrix nivea DSM 5205

Class: Amino-acid biosynthesis. Proteins placed by automatic annotation (unreviewed entries).

Sub-pathway: L-methionine from S-methyl-5-thio-alpha-D-ribose 1-phosphate
Step 1 of 6: S-methyl-5-thioribose-1-phosphate isomerase (EC 5.3.1.23). Genes: mtnA (Thini_1415, A0A656HB39)
  5-(methylsulfanyl)-alpha-D-ribose 1-phosphate = 5-(methylsulfanyl)-D-ribulose 1-phosphate [RHEA:19989]
  5-deoxy-alpha-D-ribose 1-phosphate = 5-deoxy-D-ribulose 1-phosphate [RHEA:61296]
Step 2 of 6: methylthioribulose 1-phosphate dehydratase (EC 4.2.1.109). Genes: mtnB (Thini_2025, A0A656HHB7)
  5-(methylsulfanyl)-D-ribulose 1-phosphate = 5-methylsulfanyl-2,3-dioxopentyl phosphate + H2O [RHEA:15549]
Step 3 of 6: acireductone synthase (EC 3.1.3.77). Genes: mtnC (Thini_2023, A0A656HDW5)
  5-methylsulfanyl-2,3-dioxopentyl phosphate + H2O = 1,2-dihydroxy-5-(methylsulfanyl)pent-1-en-3-one + phosphate [RHEA:21700]
Step 5 of 6: acireductone dioxygenase (Ni(2+)-requiring) (EC 1.13.11.53); acireductone dioxygenase (Fe(2+)-requiring) (EC 1.13.11.54). Genes: mtnD (Thini_2024, A0A656HCJ4)
  1,2-dihydroxy-5-(methylsulfanyl)pent-1-en-3-one + O2 = 3-(methylsulfanyl)propanoate + CO + formate + 2 H(+) [RHEA:14161]
  1,2-dihydroxy-5-(methylsulfanyl)pent-1-en-3-one + O2 = 4-methylsulfanyl-2-oxobutanoate + formate + 2 H(+) [RHEA:24504]
